Organism: Davidia involucrata
Source: MapMan bin assignment (PLAZA 5.0)

Components (24):
Dinv30161, Dinv32347, Dinv41065, Dinv02714, Dinv05523, Dinv17157, Dinv43442, Dinv24539, Dinv43268, Dinv09353, Dinv25818, Dinv35495, Dinv18052, Dinv30976, Dinv12761, Dinv42832, Dinv42834, Dinv34664, Dinv16389, Dinv41358, Dinv43265, Dinv15962, Dinv18234, Dinv25880

Assembly (3):
Dinv09321, Dinv12480, Dinv39600

Trafficking (4):
Dinv25446, Dinv37785, Dinv41181, Dinv44710

Microtubule-dependent insertion (15):
Dinv13242, Dinv26849, Dinv39279, Dinv21947, Dinv16319, Dinv20660, Dinv35065, Dinv21949, Dinv35942, Dinv34223, Dinv35931, Dinv27287, Dinv34688, Dinv02901, Dinv33490

Secondary (5):
Dinv42658, Dinv41123, Dinv24330, Dinv25809, Dinv03732

MapMan bin: Cell wall organisation > cellulose > cellulose synthase complex (CSC)
Identifier: 21.1.1
Parent bin: Cell wall organisation > cellulose
Child terms with annotated genes: Cell wall organisation > cellulose > cellulose synthase complex (CSC) > CSC components (24); Cell wall organisation > cellulose > cellulose synthase complex (CSC) > CSC assembly (3); Cell wall organisation > cellulose > cellulose synthase complex (CSC) > CSC trafficking (4); Cell wall organisation > cellulose > cellulose synthase complex (CSC) > microtubule-dependent CSC insertion (15); Cell wall organisation > cellulose > cellulose synthase complex (CSC) > secondary cell wall CSC (5)
